Pathway: Streptomycin biosynthesis - Caminicella sporogenes
KEGG pathway cspo00521
Organism: Caminicella sporogenes (Prokaryotes > Bacteria > Clostridia > Caminicella)
The steps and any description are KEGG's general ones. This genome's genes are matched to them by orthology.
Class: Metabolism > Biosynthesis of other secondary metabolites

Streptomycin is an aminocyclitol-aminoglycoside antibiotic produced by Streptomyces griseus. Streptomycin consists of aminocyclitol (streptidine), 6-deoxyhexose (streptose), and N-methyl-L-glucosamine moieties, which are formed by independent biosynthetic pathways. All of the moieties are derived from D-glucose. The streptidine moiety is synthesized via myo-inositol, which is then oxidized at C-1 and transaminated to give scyllo-inosamine. After phosphorylation, the compound is transamidinated by arginine. The same procedure is repeated at the C-3 position. The streptose moiety is made from D-glucose via a dTDP-glucose pathway. The exact biosynthetic route for the N-methyl-L-glucosamine moiety is unknown, though the biosynthetic gene cluster have been proposed.

Reactions:
- D-Glucose 1-phosphate <=> D-Glucose 6-phosphate (R08639, EC 5.4.2.2). Catalysed by phosphoglucomutase: QNI18_05940.
- D-Glucose => D-Glucose 6-phosphate. ATP + D-Glucose <=> ADP + D-Glucose 6-phosphate (R00299, EC 2.7.1.2). Catalysed by glucokinase: QNI18_07790.
